3-chlorocatechol degradation in Pseudoduganella lutea

Class: Aromatic compound metabolism. Proteins placed by automatic annotation (unreviewed entries).

Other members. Genes: EWM63_01280 (A0A4P6KTQ8)
